Organism: Pseudomonas thivervalensis. Proteins placed by automatic annotation (unreviewed entries).

Sub-pathway: sulfite from sulfate
Step 1 of 3: sulfate adenylyltransferase (EC 2.7.7.4). Genes: cysD (CEQ51_23685, A0A2Z4ZG72)
  sulfate + ATP + H(+) = adenosine 5'-phosphosulfate + diphosphate [RHEA:18133]
Step 1 of 3: sulfate adenylyltransferase (EC 2.7.7.4); adenylyl-sulfate kinase (EC 2.7.1.25). Genes: cysC (CEQ51_23680, A0A176NR12)
  sulfate + ATP + H(+) = adenosine 5'-phosphosulfate + diphosphate [RHEA:18133]
  adenosine 5'-phosphosulfate + ATP = 3'-phosphoadenylyl sulfate + ADP + H(+) [RHEA:24152]
Step 2 of 3: adenylyl-sulfate kinase (EC 2.7.1.25). Genes: cysC (CEQ51_17630, A0A2Z4ZCU4)
  adenosine 5'-phosphosulfate + ATP = 3'-phosphoadenylyl sulfate + ADP + H(+) [RHEA:24152]

Pathway: hydrogen sulfide biosynthesis (sulfur metabolism) in Pseudomonas thivervalensis.
